Pathway: Streptomycin biosynthesis - Aureibacter tunicatorum
KEGG pathway atk00521
Organism: Aureibacter tunicatorum (Prokaryotes > Bacteria > Bacteroidota > Aureibacter)
Genes are placed on KEGG's reference pathway by orthology. The organism may not use every step.
Class: Metabolism > Biosynthesis of other secondary metabolites

dTDP-L-Rha biosynthesis, Glc-1P => dTDP-L-Rha (module M00793, complete in this genome)
1. D-Glucose 1-phosphate => dTDP-glucose. dTTP + D-Glucose 1-phosphate <=> Diphosphate + dTDP-glucose (R02328, EC 2.7.7.24). Catalysed by glucose-1-phosphate thymidylyltransferase: AUTU_02430, rfbA (AUTU_06050).
2. dTDP-glucose => dTDP-4-oxo-6-deoxy-D-glucose. dTDP-glucose <=> dTDP-4-oxo-6-deoxy-D-glucose + H2O (R06513, EC 4.2.1.46). Catalysed by dTDP-glucose 4,6-dehydratase: rfbB (AUTU_06060), AUTU_06070.
3. dTDP-4-oxo-6-deoxy-D-glucose <=> dTDP-4-dehydro-beta-L-rhamnose (R06514, EC 5.1.3.13). Catalysed by dTDP-4-dehydrorhamnose 3,5-epimerase: AUTU_35240.
4. dTDP-4-dehydro-beta-L-rhamnose => dTDP-L-rhamnose. dTDP-L-rhamnose + NADP+ <=> dTDP-4-dehydro-beta-L-rhamnose + NADPH + H+ (R02777, EC 1.1.1.133). Catalysed by dTDP-4-dehydrorhamnose reductase: AUTU_08330.

Further reactions
* D-Glucose 1-phosphate <=> D-Glucose 6-phosphate (R08639, EC 5.4.2.2). Catalysed by phosphoglucomutase: AUTU_15190.
* 1D-myo-Inositol 3-phosphate => myo-Inositol. 1D-myo-Inositol 3-phosphate + H2O <=> myo-Inositol + Orthophosphate (R01187, EC 3.1.3.25). Catalysed by myo-inositol-1(or 4)-monophosphatase: AUTU_00240, cysQ (AUTU_22920).
* D-Glucose => D-Glucose 6-phosphate. ATP + D-Glucose <=> ADP + D-Glucose 6-phosphate (R00299, EC 2.7.1.2). Catalysed by glucokinase: AUTU_29400, glcK (AUTU_37620).

Modules complete in this genome
* dTDP-L-Rha biosynthesis, Glc-1P => dTDP-L-Rha (M00793)
